A KEGG organism pathway
Organism: Eumetopias jubatus (Steller sea lion) (Eukaryotes > Animals > Mammals > Carnivora)
Genes are placed on KEGG's reference pathway by orthology. The organism may not use every step.

[Interactions and regulation (reference wiring, genes placed by orthology)]
  TNF activates TNFRSF1A.
  TNFRSF1A activates TRADD.
  TNFRSF1A dissociates from BAG4/114202786 [BAG4].
  TRAF2/TRAF5 activates MAP3K7, MAP3K14 and BIRC3.
  BIRC3 ubiquitinates RIPK1.
  RIPK1 activates IKBKG.
  MAP3K7 phosphorylates MAP2K4/MAP2K7, MAP2K3/MAP2K6 and IKBKB.
  MAP2K3/MAP2K6 phosphorylates MAPK12 group (MAPK12, MAPK11, MAPK13, MAPK14).
  MAPK12 group activates CEBPB.
  MAPK12 group acts indirectly on RPS6KA5/RPS6KA4.
  RPS6KA5/RPS6KA4 activates CREB1 group (CREB1, CREB3L4, CREB3L2, CREB3L1, CREB3, CREB3L3, ATF2, ATF4, CREB5, ATF6B, 114203954 [ATF6B]).
  MAP2K4/MAP2K7 phosphorylates MAPK9/MAPK8/MAPK10.
  MAPK9/MAPK8/MAPK10 acts indirectly on JUN/FOS.
  MAPK9/MAPK8/MAPK10 activates ITCH by phosphorylation.
  ITCH inhibits CFLAR.
  CFLAR inhibits CASP8/CASP10.
  CASP8/CASP10 activates CASP7 and CASP3.
  IKBKB phosphorylates NFKBIA.
  NFKBIA dissociates from RELA/NFKB1.
  RELA/NFKB1 induces expression of CFLAR.
  MAP3K14 phosphorylates CHUK.
  MAP3K5 activates MAP2K4/MAP2K7.
  MAP3K8 activates MAP2K4/MAP2K7.
  MAP3K8 phosphorylates MAP2K1.
  MAP2K1 phosphorylates MAPK1/MAPK3.
  MAPK1/MAPK3 acts indirectly on RPS6KA5/RPS6KA4.
  ADAM17 binds RHBDF1/RHBDF2.
  RHBDF1/RHBDF2 binds FRMD8.
  RIPK1 binds RIPK3.
  RIPK1 activates FADD by phosphorylation.
  FADD activates CASP8/CASP10.
  PGAM5 activates DNM1L by dephosphorylation.
  TNF/LTA activates TNFRSF1B.
  TNFRSF1B activates TRAF2 and DAB2IP.
  TNFRSF1B indirectly activates IRF1.
  TRAF2 activates PIK3CB group (PIK3CB, PIK3CA, PIK3CD, PIK3R3, PIK3R1, PIK3R2), MAP3K14 and BIRC3.
  MAP3K14 phosphorylates IKBKG/IKBKB/CHUK.
  IKBKG/IKBKB/CHUK phosphorylates NFKBIA.
  PIK3CB group acts indirectly on AKT2 group (AKT2, AKT1, AKT3, 114203265 [AKT]) (phosphorylation).
  BIRC3 activates RIPK1.
  RIPK1 activates MAP2K3.
  MAP2K3 phosphorylates MAPK12 group.
  DAB2IP acts indirectly on MAPK9/MAPK8/MAPK10.
  MAPK9/MAPK8/MAPK10 phosphorylates JUN.
  IRF1 induces expression of IFNB1.

[Genes]
  BCL3 (114197089): B-cell lymphoma 3 protein [K09258]
  JUNB (114197753): transcription factor jun-B [K09028]
  ICAM1 (114197761): intercellular adhesion molecule 1 [K06490]
  MAP2K4 (114197856): dual specificity mitogen-activated protein kinase kinase 4 isoform X1 [K04430; EC 2.7.12.2]
  MAP2K3 (114198178): dual specificity mitogen-activated protein kinase kinase 3 isoform X1 [K04432; EC 2.7.12.2]
  CREB3L4 (114198708): cyclic AMP-responsive element-binding protein 3-like protein 4 isoform X1 [K09048]
  NFKB1 (114199341): nuclear factor NF-kappa-B p105 subunit isoform X1 [K02580]
  CX3CL1 (114199476): fractalkine isoform X1 [K05508]
  CYLD (114199774): ubiquitin carboxyl-terminal hydrolase CYLD [K08601; EC 3.4.19.12]
  NOD2 (114199811): LOW QUALITY PROTEIN: nucleotide-binding oligomerization domain-containing protein 2 [K10165]
  MAP3K14 (114200618): mitogen-activated protein kinase kinase kinase 14 [K04466; EC 2.7.11.25]
  MAP2K7 (114200845): dual specificity mitogen-activated protein kinase kinase 7 isoform X1 [K04431; EC 2.7.12.2]
  114201196: interferon gamma inducible protein 47 [K17072]
  MAPK9 (114201201): mitogen-activated protein kinase 9 isoform X1 [K04440; EC 2.7.11.24]
  TRAF2 (114201735): TNF receptor-associated factor 2 isoform X1 [K03173; EC 2.3.2.27]
  TAB3 (114202140): TGF-beta-activated kinase 1 and MAP3K7-binding protein 3 [K12793]
  TRADD (114202242): tumor necrosis factor receptor type 1-associated DEATH domain protein [K03171]
  MAPK1 (114202353): mitogen-activated protein kinase 1 [K04371; EC 2.7.11.24]
  PGAM5 (114202374): serine/threonine-protein phosphatase PGAM5, mitochondrial isoform X1 [K15637; EC 3.1.3.16]
  114202786: BAG family molecular chaperone regulator 4 isoform X1 [K09558]
  BAG4 (114202794): BAG family molecular chaperone regulator 4 isoform X1 [K09558]
  114203265: RAC-beta serine/threonine-protein kinase [K04456; EC 2.7.11.1]
  AKT2 (114203268): RAC-beta serine/threonine-protein kinase [K04456; EC 2.7.11.1]
  IKBKG (114203804): NF-kappa-B essential modulator [K07210]
  114203885: C-X-C motif chemokine 1/2/3 [K05505]
  114203954: cyclic AMP-dependent transcription factor ATF-6 beta [K09049]
  ATF6B (114203955): cyclic AMP-dependent transcription factor ATF-6 beta [K09049]
  CHUK (114205217): inhibitor of nuclear factor kappa-B kinase subunit alpha isoform X1 [K04467; EC 2.7.11.10]
  MAPK8 (114205461): mitogen-activated protein kinase 8 isoform X1 [K04440; EC 2.7.11.24]
  PIK3CB (114205617): phosphatidylinositol 4,5-bisphosphate 3-kinase catalytic subunit beta isoform isoform X1 [K00922; EC 2.7.1.153]
  RPS6KA5 (114205626): ribosomal protein S6 kinase alpha-5 isoform X1 [K04445; EC 2.7.11.1]
  ADAM17 (114205773): disintegrin and metalloproteinase domain-containing protein 17 isoform X1 [K06059; EC 3.4.24.86]
  VEGFC (114206170): vascular endothelial growth factor C [K05449]
  CASP3 (114206181): caspase-3 isoform X1 [K02187; EC 3.4.22.56]
  TRAF3 (114206264): TNF receptor-associated factor 3 isoform X1 [K03174]
  MAP2K1 (114206298): dual specificity mitogen-activated protein kinase kinase 1 [K04368; EC 2.7.12.2]
  AKT1 (114206518): RAC-alpha serine/threonine-protein kinase isoform X1 [K04456; EC 2.7.11.1]
  114206731: C-X-C motif chemokine 5/6 [K05506]
  114206733: C-X-C motif chemokine 1/2/3 [K05505]
  114206753: C-X-C motif chemokine 1/2/3 [K05505]
  CXCL10 (114206849): C-X-C motif chemokine 10 [K12671]
  PIK3CA (114206954): phosphatidylinositol 4,5-bisphosphate 3-kinase catalytic subunit alpha isoform [K00922; EC 2.7.1.153]
  FOS (114207358): proto-oncogene c-Fos [K04379]
  CSF1 (114207930): macrophage colony-stimulating factor 1 [K05453]
  VCAM1 (114207980): vascular cell adhesion protein 1 [K06527]
  IL15 (114208288): interleukin-15 isoform X1 [K05433]
  TAB2 (114209197): TGF-beta-activated kinase 1 and MAP3K7-binding protein 2 [K04404]
  CSF2 (114209409): granulocyte-macrophage colony-stimulating factor [K05427]
  IRF1 (114209436): interferon regulatory factor 1 [K09444]
  IL18R1 (114209749): interleukin-18 receptor 1 isoform X1 [K05173]
  FAS (114210338): tumor necrosis factor receptor superfamily member 6 [K04390]
  CCL20 (114210740): C-C motif chemokine 20 [K14625]
  MMP3 (114211354): stromelysin-1 [K01394; EC 3.4.24.17]
  BIRC3 (114211382): baculoviral IAP repeat-containing protein 2 isoform X1 [K16060]
  CREB3L2 (114211711): cyclic AMP-responsive element-binding protein 3-like protein 2 isoform X1 [K09048]
  JUN (114212152): transcription factor AP-1 [K04448]
  IFNB1 (114212404): interferon beta [K05415]
  EDN1 (114212619): endothelin-1 [K16366]
  TRAF1 (114212777): TNF receptor-associated factor 1 [K03172]
  DAB2IP (114212814): disabled homolog 2-interacting protein [K19901]
  MAP3K7 (114213021): mitogen-activated protein kinase kinase kinase 7 isoform X1 [K04427; EC 2.7.11.25]
  PIK3CD (114213130): phosphatidylinositol 4,5-bisphosphate 3-kinase catalytic subunit delta isoform isoform X1 [K00922; EC 2.7.1.153]
  TNFRSF1B (114213409): tumor necrosis factor receptor superfamily member 1B isoform X1 [K05141]
  CCL5 (114213872): C-C motif chemokine 5 [K12499]
  114213888: C-C motif chemokine 2 [K14624]
  MAPK3 (114214409): mitogen-activated protein kinase 3 [K04371; EC 2.7.11.24]
  CREB3L1 (114215177): cyclic AMP-responsive element-binding protein 3-like protein 1 [K09048]
  AKT3 (114215523): RAC-gamma serine/threonine-protein kinase isoform X1 [K04456; EC 2.7.11.1]
  RHBDF1 (114215681): inactive rhomboid protein 1 isoform X1 [K27588]
  CREB1 (114215964): cyclic AMP-responsive element-binding protein 1 isoform X1 [K05870]
  RHBDF2 (114216079): inactive rhomboid protein 2 isoform X1 [K27588]
  MAP2K6 (114216197): dual specificity mitogen-activated protein kinase kinase 6 isoform X1 [K04433; EC 2.7.12.2]
  SOCS3 (114216216): suppressor of cytokine signaling 3 [K04696]
  JAG1 (114216431): protein jagged-1 [K06052]
  DNM1L (114216568): dynamin-1-like protein isoform X1 [K17065; EC 3.6.5.5]
  MMP14 (114217869): matrix metalloproteinase-14 [K07763; EC 3.4.24.80]
  NFKBIA (114217931): NF-kappa-B inhibitor alpha isoform X1 [K04734]
  RIPK3 (114217948): receptor-interacting serine/threonine-protein kinase 3 [K08847; EC 2.7.11.1]
  VEGFD (114218047): vascular endothelial growth factor D [K05449]
  CREB3 (114218277): cyclic AMP-responsive element-binding protein 3 [K09048]
  TAB1 (114218356): TGF-beta-activated kinase 1 and MAP3K7-binding protein 1 isoform X1 [K04403]
  MAPK12 (114218424): mitogen-activated protein kinase 12 [K04441; EC 2.7.11.24]
  ATF4 (114218458): cyclic AMP-dependent transcription factor ATF-4 [K04374]
  MAPK11 (114218476): mitogen-activated protein kinase 11 [K04441; EC 2.7.11.24]
  RELA (114220346): transcription factor p65 [K04735]
  FADD (114220353): FAS-associated death domain protein [K02373]
  RPS6KA4 (114220443): ribosomal protein S6 kinase alpha-4 [K16510; EC 2.7.11.1]
  FRMD8 (114220538): FERM domain-containing protein 8 isoform X1 [K23972]
  ITCH (114220667): E3 ubiquitin-protein ligase Itchy homolog isoform X1 [K05632; EC 2.3.2.26]
  CREB5 (114221152): cyclic AMP-responsive element-binding protein 5 isoform X1 [K09047]
  IL6 (114221211): interleukin-6 isoform X1 [K05405]
  MAPK13 (114222054): mitogen-activated protein kinase 13 isoform X1 [K04441; EC 2.7.11.24]
  ATF6B (114222060): cyclic AMP-dependent transcription factor ATF-6 beta isoform X1 [K09049]
  TNF (114222242): tumor necrosis factor [K03156]
  LTA (114222243): lymphotoxin-alpha [K05468]
  MAPK14 (114222247): mitogen-activated protein kinase 14 isoform X1 [K04441; EC 2.7.11.24]
  MAP3K8 (114222423): mitogen-activated protein kinase kinase kinase 8 [K04415; EC 2.7.11.25]
  TNFRSF1A (114222480): tumor necrosis factor receptor superfamily member 1A [K03158]
  MAP3K5 (114222735): mitogen-activated protein kinase kinase kinase 5 [K04426; EC 2.7.11.25]
  TNFAIP3 (114222770): tumor necrosis factor alpha-induced protein 3 isoform X1 [K11859; EC 3.4.19.12]
  PTGS2 (114222880): prostaglandin G/H synthase 2 [K11987; EC 1.14.99.1]
  CASP7 (114223033): caspase-7 isoform X1 [K04397; EC 3.4.22.60]
  MMP9 (114223146): matrix metalloproteinase-9 isoform X1 [K01403; EC 3.4.24.35]
  CFLAR (114223358): CASP8 and FADD-like apoptosis regulator isoform X1 [K04724]
  CASP10 (114223391): caspase-10 isoform X1 [K04400; EC 3.4.22.63]
  IL1B (114223431): interleukin-1 beta [K04519]
  CASP8 (114223527): caspase-8 [K04398; EC 3.4.22.61]
  XIAP (114223713): E3 ubiquitin-protein ligase XIAP [K04725; EC 2.3.2.27]
  RIPK1 (114223902): receptor-interacting serine/threonine-protein kinase 1 isoform X1 [K02861; EC 2.7.11.1]
  SELE (114223932): E-selectin [K06494]
  ATF2 (114224124): cyclic AMP-dependent transcription factor ATF-2 isoform X1 [K04450]
  PIK3R3 (114224308): phosphatidylinositol 3-kinase regulatory subunit gamma [K02649]
  PIK3R1 (114224631): phosphatidylinositol 3-kinase regulatory subunit alpha isoform X1 [K02649]
  IKBKB (114224851): inhibitor of nuclear factor kappa-B kinase subunit beta isoform X1 [K07209; EC 2.7.11.10]
  MAPK10 (114224898): mitogen-activated protein kinase 10 isoform X1 [K04440; EC 2.7.11.24]
  LIF (114225200): leukemia inhibitory factor [K05419]
  CEBPB (114225526): CCAAT/enhancer-binding protein beta [K10048]
  TRAF5 (114225907): TNF receptor-associated factor 5 [K09849]
  CREB3L3 (114226347): cyclic AMP-responsive element-binding protein 3-like protein 3 isoform X1 [K09048]
  PIK3R2 (114226659): phosphatidylinositol 3-kinase regulatory subunit beta [K02649]

Name of this pathway: TNF signaling pathway - Eumetopias jubatus (Steller sea lion)
KEGG pathway eju04668
Class: Environmental Information Processing > Signal transduction

Tumor necrosis factor (TNF), as a critical cytokine, can induce a wide range of intracellular signal pathways including apoptosis and cell survival as well as inflammation and immunity. Activated TNF is assembled to a homotrimer and binds to its receptors (TNFR1, TNFR2) resulting in the trimerization of TNFR1 or TNFR2. TNFR1 is expressed by nearly all cells and is the major receptor for TNF (also called TNF-alpha). In contrast, TNFR2 is expressed in limited cells such as CD4 and CD8 T lymphocytes, endothelial cells, microglia, oligodendrocytes, neuron subtypes, cardiac myocytes, thymocytes and human mesenchymal stem cells. It is the receptor for both TNF and LTA (also called TNF-beta). Upon binding of the ligand, TNFR mediates the association of some adaptor proteins such as TRADD or TRAF2, which in turn initiate recruitment of signal transducers. TNFR1 signaling induces activation of many genes, primarily controlled by two distinct pathways, NF-kappa B pathway and the MAPK cascade, or apoptosis and necroptosis. TNFR2 signaling activates NF-kappa B pathway including PI3K-dependent NF-kappa B pathway and JNK pathway leading to survival.

[Related pathways]
  MAPK signaling pathway; NF-kappa B signaling pathway; Ubiquitin mediated proteolysis; PI3K-Akt signaling pathway; Apoptosis
